Protein biosynthesis > translation initiation > mRNA loading > eIF-iso4F unwinding complex
Gossypium hirsutum, MapMan bin assignment (PLAZA 5.0)

Identifier: 17.4.2.4
Parent bin: Protein biosynthesis > translation initiation > mRNA loading
Child terms with annotated genes: Protein biosynthesis > translation initiation > mRNA loading > eIF-iso4F unwinding complex > component eIF-iso4E (4); Protein biosynthesis > translation initiation > mRNA loading > eIF-iso4F unwinding complex > component eIF-iso4G (8)

Protein biosynthesis > translation initiation > mRNA loading > eIF-iso4F unwinding complex > component eIF-iso4E (4):
- Gohir.A02G042300
- Gohir.A10G108600
- Gohir.D02G047900
- Gohir.D10G159200

Protein biosynthesis > translation initiation > mRNA loading > eIF-iso4F unwinding complex > component eIF-iso4G (8):
Gohir.A02G105904, Gohir.D13G211200, Gohir.A05G008800, Gohir.D08G256900, Gohir.D03G064800, Gohir.A13G206600, Gohir.A08G236300, Gohir.D05G009500
